# Homologous recombination - Rhodococcus erythropolis CCM2595
KEGG pathway rey03440
Organism: Rhodococcus erythropolis CCM2595 (Prokaryotes > Bacteria > Actinomycetota > Rhodococcus)
Derived from the reference map by orthology, which does not show that the pathway is active here.
Class: Genetic Information Processing > Replication and repair

## Genes
* O5Y_12145: polynucleotide phosphorylase/polyadenylase [K00962; EC 2.7.7.8]
* O5Y_13335: Holliday junction resolvase [K01159; EC 3.1.21.10]
* O5Y_28000: replicative DNA helicase [K02314; EC 5.6.2.3]
* dnaG (O5Y_17035): DNA primase [K02316; EC 2.7.7.101]
* O5Y_15345: DNA polymerase I [K02335; EC 2.7.7.7]
* dnaE (O5Y_16160): DNA polymerase III subunit alpha [K02337; EC 2.7.7.7]
* O5Y_00010: DNA polymerase III subunit beta [K02338; EC 2.7.7.7]
* O5Y_17390: DNA polymerase III delta subunit [K02340; EC 2.7.7.7]
* O5Y_02480: DNA polymerase III subunit delta' [K02341; EC 2.7.7.7]
* O5Y_16460: hypothetical protein [K02342; EC 2.7.7.7]
* O5Y_18835: DNA polymerase III [K02342; EC 2.7.7.7]
* O5Y_23685: DNA polymerase III subunit epsilon [K02342; EC 2.7.7.7]
* O5Y_01840: DNA polymerase III subunits gamma and tau [K02343; EC 2.7.7.7]
* O5Y_19795: DNA repair protein SbcC/Rad50 [K03546]
* O5Y_19800: DNA repair protein SbcD/Mre11 [K03547]
* ruvA (O5Y_13340): holliday junction DNA helicase RuvA [K03550]
* ruvB (O5Y_13345): Holliday junction DNA helicase RuvB [K03551; EC 5.6.2.4]
* recA (O5Y_12650): recombination protein RecA [K03553]
* recX (O5Y_12655): regulatory protein [K03565]
* O5Y_03795: exodeoxyribonuclease V alpha chain [K03581; EC 3.1.11.5]
* O5Y_03790: exodeoxyribonuclease V beta chain [K03582; EC 3.1.11.5]
* O5Y_03785: exodeoxyribonuclease V subunit gamma [K03583; EC 3.1.11.5]
* recO (O5Y_17110): DNA repair protein RecO (recombination protein O) [K03584]
* recF (O5Y_00020): DNA replication and repair protein RecF [K03629]
* O5Y_15040: DNA repair protein RecN (Recombination protein N) [K03631]
* O5Y_17465: ATP-dependent DNA helicase [K03654; EC 5.6.2.4]
* O5Y_11385: ATP-dependent DNA helicase RecG [K03655; EC 5.6.2.4]
* O5Y_10615: ATP-dependent DNA helicase [K03657; EC 5.6.2.4]
* O5Y_10640: ATP-dependent DNA helicase UvrD2 [K03657; EC 5.6.2.4]
* O5Y_20815: ATP-dependent DNA helicase UvrD1 [K03657; EC 5.6.2.4]
* O5Y_13780: primosome assembly protein PriA [K04066; EC 5.6.2.4]
* recR (O5Y_01910): recombination protein RecR [K06187]
